DTTP biosynthesis in Erythrobacter mangrovi

Class: Pyrimidine metabolism. Proteins placed by automatic annotation (unreviewed entries).

Member: thymidylate synthase (EC 2.1.1.45). Genes: thyA (HQR01_08550, A0A7D3XRZ7)
  dUMP + (6R)-5,10-methylene-5,6,7,8-tetrahydrofolate = 7,8-dihydrofolate + dTMP [RHEA:12104]
